Organism: Rattus norvegicus (translated from human by orthology)
Evidence: text mining, prediction, high-throughput screens or automatic expansion of pathway diagrams; not curated as such by hand

Text-mined or predicted regulation:
Transcription factors without a cited paper, each regulates transcription of [this gene product]: A0A8I5ZMQ8, Egr1, Tfap2c [PAZAR, DoRothEA confidence D]; Smad4 [ReMap, DoRothEA confidence D]

Target: A0A8I6GIX4
Identifier: A0A8I6GIX4